Organism: Populus trichocarpa
Source: PlantGSEA

Genes (2):
Potri.001G104500, Potri.003G126900

Set: KEGG_GLUTAMATE--CYSTEINE_LIGASE
glutamate--cysteine ligase
